Organism: Niallia taxi. Proteins placed by automatic annotation (unreviewed entries).

Sub-pathway: glycerone phosphate from L-rhamnose
Step 1 of 3: L-rhamnose isomerase (EC 5.3.1.14). Genes: rhaA (EM808_22845, A0A3S2X662)
  L-rhamnopyranose = L-rhamnulose [RHEA:23160]
Step 2 of 3: rhamnulokinase (EC 2.7.1.5). Genes: rhaB (EM808_22850, A0A3S2UUF9)
  L-rhamnulose + ATP = L-rhamnulose 1-phosphate + ADP + H(+) [RHEA:20117]
Step 3 of 3: rhamnulose-1-phosphate aldolase (EC 4.1.2.19). Genes: rhaD (EM808_22825, A0A3S2TS05)
  L-rhamnulose 1-phosphate = (S)-lactaldehyde + dihydroxyacetone phosphate [RHEA:19689]

Pathway: L-rhamnose degradation (carbohydrate degradation) in Niallia taxi.
